L-cysteine biosynthesis in Thiomicrorhabdus xiamenensis

Class: Amino-acid biosynthesis. Proteins placed by automatic annotation (unreviewed entries).

Sub-pathway: L-cysteine from L-serine
Step 2 of 2: cysteine synthase (EC 2.5.1.47). Genes: cysM (HQN79_06745, A0A7D4SSE1)
  O-acetyl-L-serine + hydrogen sulfide = L-cysteine + acetate [RHEA:14829]
